Organism: Micromonospora sagamiensis. Proteins placed by automatic annotation (unreviewed entries).

Member: tRNA (guanine(46)-N(7))-methyltransferase (EC 2.1.1.33). Genes: trmB (JD81_03792, A0A562WL56)
  guanosine(46) in tRNA + S-adenosyl-L-methionine = N(7)-methylguanosine(46) in tRNA + S-adenosyl-L-homocysteine [RHEA:42708]

Pathway: N(7)-methylguanine-tRNA biosynthesis (trna modification) in Micromonospora sagamiensis.
